Propanoate metabolism in Luteipulveratus halotolerans C296001
Subsystem of EMBL GEMs Luteipulveratus halotolerans C296001, a genome-scale metabolic model of Luteipulveratus halotolerans C296001. It holds 3 reactions and 6 genes.
The model file names no subsystems; reactions are grouped by the subsystem or pathway that their identifiers have in BiGG, VMH, KEGG or MetaCyc, so a group may be only a fragment of its pathway.

- ATP + CoA + Propionate (n-C3:0) -> AMP + Propanoyl-CoA + Diphosphate in the cytosol. Acetyl-CoA synthase (propionate) (EC 6.2.1.17), encoded by WP_050668324.1 or WP_050670146.1.
- ATP + Bicarbonate + Propanoyl-CoA -> ADP + H+ + (S)-Methylmalonyl-CoA + Phosphate in the cytosol. Propionyl-CoA carboxylase (EC 6.4.1.3), encoded by WP_050670193.1 or WP_082221079.1 or (WP_082221079.1 and WP_082221098.1).
- CoA + NAD+ + (S)-Methylmalonate semialdehyde -> CO2 + NADH + Propanoyl-CoA in the cytosol. (S)-Methylmalonate semialdehyde:NAD+ oxidoreductase (CoA-propanoylating) (EC 1.2.1.27), encoded by WP_050668551.1.